Organism: Lolium perenne
Source: MapMan bin assignment (PLAZA 5.0)

Methylase (1):
V3.Lp_chr5_0G11680

Methylase (1):
V3.Lp_chr2_0G2814

TDRD3-TOP3B reader complex (2):
V3.Lp_chr5_0G15852 V3.Lp_chr3_0G1590

MapMan bin: Chromatin organisation > post-translational histone modification > histone arginine methylation
Identifier: 12.3.4
Parent bin: Chromatin organisation > post-translational histone modification
Child terms with annotated genes: Chromatin organisation > post-translational histone modification > histone arginine methylation > histone methylase (PRMT1) (1); Chromatin organisation > post-translational histone modification > histone arginine methylation > histone methylase (PRMT4) (1); Chromatin organisation > post-translational histone modification > histone arginine methylation > TDRD3-TOP3B methyl-arginine reader complex (2)
